Fc epsilon RI signaling pathway - Microcebus murinus (gray mouse lemur)
KEGG pathway mmur04664
Organism: Microcebus murinus (gray mouse lemur) (Eukaryotes > Animals > Mammals > Primates)
The steps and any description are KEGG's general ones. This genome's genes are matched to them by orthology.
Class: Organismal Systems > Immune system

Fc epsilon RI-mediated signaling pathways in mast cells are initiated by the interaction of antigen (Ag) with IgE bound to the extracellular domain of the alpha chain of Fc epsilon RI. The activation pathways are regulated both positively and negatively by the interactions of numerous signaling molecules. Mast cells that are thus activated release preformed granules which contain biogenic amines (especially histamines) and proteoglycans (especially heparin). The activation of phospholipase A2 causes the release of membrane lipids followed by development of lipid mediators such as leukotrienes (LTC4, LTD4 and LTE4) and prostaglandins (especially PDG2). There is also secretion of cytokines, the most important of which are TNF-alpha, IL-4 and IL-5. These mediators and cytokines contribute to inflammatory responses.

Interactions and regulation (reference wiring, genes placed by orthology):
* Key: -> activation, -| inhibition, => induced expression, =| repressed expression, --- binding, -+- dissociation, ..> indirect effect, -/- lost interaction, ... state change.
* 105862892 [IGH]/105883149 [IGH] -> the complex of MS4A2 + FCER1A + FCER1G
* INPP5D -| Phosphatidylinositol-3,4,5-trisphosphate
* Phosphatidylinositol-3,4,5-trisphosphate --- PLCG1/PLCG2
* PLCG1/PLCG2 -> D-myo-Inositol 1,4,5-trisphosphate
* LYN -> MS4A2; FCER1G; BTK; SYK (phosphorylation)
* LYN -| FYN
* BTK -> PLCG1/PLCG2 (phosphorylation)
* FYN -> GAB2/105858786 [GAB2] (phosphorylation)
* GAB2/105858786 [GAB2] -> PIK3CA group (PIK3CA, PIK3CB, PIK3CD, PIK3R2, PIK3R3, PIK3R1)
* PIK3CA group -> PDPK1; RAC1/RAC2/RAC3
* PDPK1 -> AKT1/AKT3/AKT2
* RAC1/RAC2/RAC3 -> MAP2K4/MAP2K7; MAP2K3/MAP2K6
* MAP2K3/MAP2K6 -> MAPK13 group (MAPK13, MAPK14, MAPK11, MAPK12)
* MAP2K4/MAP2K7 -> MAPK8/MAPK10/MAPK9
* SYK -> PLCG1/PLCG2; PIK3CA group; LCP2; VAV3/VAV1/VAV2; LAT (phosphorylation)
* SYK -> GAB2/105858786 [GAB2]
* SYK --- FCER1G
* LCP2 -> PLCG1/PLCG2; VAV3/VAV1/VAV2
* VAV3/VAV1/VAV2 -> RAC1/RAC2/RAC3
* LAT -> GRB2
* GRB2 -> SOS2/SOS1
* SOS2/SOS1 -> HRAS/KRAS/NRAS
* HRAS/KRAS/NRAS -> RAF1
* RAF1 -> MAP2K1/MAP2K2
* MAP2K1/MAP2K2 -> MAPK6/MAPK3/MAPK1 (phosphorylation)
* MAPK6/MAPK3/MAPK1 -> PLA2G4A group (PLA2G4A, PLA2G4B, PLA2G4E, PLA2G4F, PLA2G4D)
* PLA2G4A group -> Arachidonate
* 105862892 [IGH]/105883149 [IGH] -> the complex of FCER1G + MS4A2 + FCER1A

Genes:
* 105860128: arachidonate 5-lipoxygenase isoform X1 [K00461; EC 1.13.11.34]
* PIK3CA (105855821): phosphatidylinositol 4,5-bisphosphate 3-kinase catalytic subunit alpha isoform isoform X1 [K00922; EC 2.7.1.153]
* PIK3CB (105862660): phosphatidylinositol 4,5-bisphosphate 3-kinase catalytic subunit beta isoform isoform X1 [K00922; EC 2.7.1.153]
* PIK3CD (105886063): phosphatidylinositol 4,5-bisphosphate 3-kinase catalytic subunit delta isoform isoform X1 [K00922; EC 2.7.1.153]
* PLCG1 (105865830): 1-phosphatidylinositol 4,5-bisphosphate phosphodiesterase gamma-1 isoform X1 [K01116; EC 3.1.4.11]
* PIK3R2 (105855026): phosphatidylinositol 3-kinase regulatory subunit beta [K02649]
* PIK3R3 (105877483): phosphatidylinositol 3-kinase regulatory subunit gamma isoform X1 [K02649]
* PIK3R1 (105881219): phosphatidylinositol 3-kinase regulatory subunit alpha isoform X1 [K02649]
* PRKCA (105861618): protein kinase C alpha type isoform X1 [K02677; EC 2.7.11.13]
* HRAS (105874032): GTPase HRas [K02833]
* INPP5D (105886150): phosphatidylinositol 3,4,5-trisphosphate 5-phosphatase 1 [K03084; EC 3.1.3.86]
* SOS2 (105867678): son of sevenless homolog 2 [K03099]
* SOS1 (105884529): son of sevenless homolog 1 [K03099]
* TNF (105858137): tumor necrosis factor isoform X1 [K03156]
* GRB2 (105878936): growth factor receptor-bound protein 2 [K04364]
* RAF1 (105882676): RAF proto-oncogene serine/threonine-protein kinase isoform X1 [K04366; EC 2.7.11.1]
* MAP2K1 (105868083): dual specificity mitogen-activated protein kinase kinase 1 [K04368; EC 2.7.12.2]
* MAP2K2 (105873938): dual specificity mitogen-activated protein kinase kinase 2 [K04369; EC 2.7.12.2]
* MAPK6 (105870697): mitogen-activated protein kinase 1/3 [K04371; EC 2.7.11.24]
* MAPK3 (105871124): mitogen-activated protein kinase 3 [K04371; EC 2.7.11.24]
* MAPK1 (105877796): mitogen-activated protein kinase 1 [K04371; EC 2.7.11.24]
* RAC1 (105868254): ras-related C3 botulinum toxin substrate 1 isoform X1 [K04392]
* MAP2K4 (105878202): dual specificity mitogen-activated protein kinase kinase 4 isoform X1 [K04430; EC 2.7.12.2]
* MAP2K7 (105885655): dual specificity mitogen-activated protein kinase kinase 7 isoform X1 [K04431; EC 2.7.12.2]
* MAP2K3 (105856318): dual specificity mitogen-activated protein kinase kinase 3 [K04432; EC 2.7.12.2]
* MAP2K6 (105861678): dual specificity mitogen-activated protein kinase kinase 6 isoform X1 [K04433; EC 2.7.12.2]
* MAPK8 (105860097): mitogen-activated protein kinase 8 isoform X1 [K04440; EC 2.7.11.24]
* MAPK10 (105864291): mitogen-activated protein kinase 8/9/10 (c-Jun N-terminal kinase) [K04440; EC 2.7.11.24]
* MAPK9 (105865754): mitogen-activated protein kinase 9 isoform X1 [K04440; EC 2.7.11.24]
* MAPK10 (105874790): mitogen-activated protein kinase 10 isoform X1 [K04440; EC 2.7.11.24]
* MAPK13 (105861389): mitogen-activated protein kinase 13 [K04441; EC 2.7.11.24]
* MAPK14 (105861390): mitogen-activated protein kinase 14 isoform X1 [K04441; EC 2.7.11.24]
* MAPK11 (105885016): mitogen-activated protein kinase 11 isoform X1 [K04441; EC 2.7.11.24]
* MAPK12 (105885017): mitogen-activated protein kinase 12 [K04441; EC 2.7.11.24]
* AKT1 (105861093): RAC-alpha serine/threonine-protein kinase isoform X1 [K04456; EC 2.7.11.1]
* AKT3 (105863738): RAC-gamma serine/threonine-protein kinase isoform X1 [K04456; EC 2.7.11.1]
* AKT2 (105876768): RAC-beta serine/threonine-protein kinase isoform X1 [K04456; EC 2.7.11.1]
* CSF2 (105869943): granulocyte-macrophage colony-stimulating factor [K05427]
* IL5 (105869951): interleukin-5 [K05428]
* IL4 (105869954): interleukin-4 [K05430]
* IL13 (105869952): interleukin-13 [K05435]
* FYN (105864918): tyrosine-protein kinase Fyn isoform X1 [K05703; EC 2.7.10.2]
* VAV3 (105863975): guanine nucleotide exchange factor VAV3 isoform X2 [K05730]
* VAV1 (105869683): proto-oncogene vav isoform X1 [K05730]
* VAV2 (105880820): guanine nucleotide exchange factor VAV2 isoform X1 [K05730]
* LYN (105876398): tyrosine-protein kinase Lyn isoform X1 [K05854; EC 2.7.10.2]
* SYK (105876181): tyrosine-protein kinase SYK isoform X1 [K05855; EC 2.7.10.2]
* PLCG2 (105859475): 1-phosphatidylinositol 4,5-bisphosphate phosphodiesterase gamma-2 [K05859; EC 3.1.4.11]
* PDPK1 (105859676): 3-phosphoinositide-dependent protein kinase 1 isoform X1 [K06276; EC 2.7.11.1]
* 105862892: uncharacterized protein LOC105862892 [K06856]
* 105883149: uncharacterized protein LOC105883149 [K06856]
* LCP2 (105867165): lymphocyte cytosolic protein 2 [K07361]
* LAT (105868289): linker for activation of T-cells family member 1 isoform X1 [K07362]
* BTK (105873066): tyrosine-protein kinase BTK [K07370; EC 2.7.10.2]
* KRAS (105857286): GTPase KRas isoform X1 [K07827]
* NRAS (105878710): GTPase NRas [K07828]
* RAC2 (105883746): ras-related C3 botulinum toxin substrate 2 isoform X1 [K07860]
* RAC3 (105878067): ras-related C3 botulinum toxin substrate 3 isoform X1 [K07861]
* FCER1G (105873550): high affinity immunoglobulin epsilon receptor subunit gamma [K07983]
* FCER1A (105864460): high affinity immunoglobulin epsilon receptor subunit alpha [K08089]
* MS4A2 (105867215): high affinity immunoglobulin epsilon receptor subunit beta [K08090]
* 105858786: GRB2-associated-binding protein 2 [K08091]
* GAB2 (105860076): GRB2-associated-binding protein 2 [K08091]
* PLA2G4A (105855508): cytosolic phospholipase A2 [K16342; EC 3.1.1.4]
* PLA2G4B (105872489): cytosolic phospholipase A2 beta [K16342; EC 3.1.1.4]
* PLA2G4E (105872491): cytosolic phospholipase A2 epsilon isoform X1 [K16342; EC 3.1.1.4]
* PLA2G4F (105872495): cytosolic phospholipase A2 zeta [K16342; EC 3.1.1.4]
* PLA2G4D (105872576): cytosolic phospholipase A2 delta [K16342; EC 3.1.1.4]
* ALOX5AP (105861185): arachidonate 5-lipoxygenase-activating protein [K20735]
